Glycolysis in Priestia aryabhattai K13

Genome GCF_002688605.1 (Bacilli); 12 of 18 orthologous groups present.

- Pgi, Glucose-6-phosphate isomerase (COG0166; EC 5.3.1.9): CR091_RS24175 (WP_028412606.1, 449 aa)
  alpha-D-glucose 6-phosphate = beta-D-fructose 6-phosphate
- OxdD, Oxalate decarboxylase/archaeal phosphoglucose isomerase (COG2140; EC 5.3.1.9): CR091_RS05805 (WP_099330724.1, 214 aa), CR091_RS13630 (WP_098113092.1, 221 aa)
  alpha-D-glucose 6-phosphate = beta-D-fructose 6-phosphate
- PfkA, 6-phosphofructokinase, ATP- or PPi-dependent (COG0205; EC 2.7.1.11;EC 2.7.1.90): CR091_RS08070 (WP_167387314.1, 318 aa), CR091_RS19465 (WP_028415086.1, 319 aa)
  beta-D-fructose 6-phosphate + ATP = beta-D-fructose 1,6-bisphosphate + ADP + H(+); beta-D-fructose 6-phosphate + diphosphate = beta-D-fructose 1,6-bisphosphate + phosphate + H(+)
- RbsK, 6-phosphofructokinase, ribokinase family (COG0524; EC 2.7.1.11): CR091_RS02535 (WP_028414350.1, 335 aa), CR091_RS04710 (WP_098113725.1, 292 aa), CR091_RS05780 (WP_014461164.1, 325 aa), CR091_RS10045 (WP_099330879.1, 312 aa), CR091_RS14790 (WP_099000311.1, 319 aa), CR091_RS17840 (WP_098999696.1, 317 aa)
  beta-D-fructose 6-phosphate + ATP = beta-D-fructose 1,6-bisphosphate + ADP + H(+)
- Fba, Fructose bisphosphate aldolase, class II (COG0191; EC 4.1.2.13): CR091_RS25390 (WP_013059826.1, 285 aa)
  beta-D-fructose 1,6-bisphosphate = D-glyceraldehyde 3-phosphate + dihydroxyacetone phosphate
- TpiA, Triosephosphate isomerase (COG0149; EC 5.3.1.1): CR091_RS24760 (WP_013085385.1, 251 aa)
  D-glyceraldehyde 3-phosphate = dihydroxyacetone phosphate
- GapA, Glyceraldehyde-3-phosphate dehydrogenase (COG0057; EC 1.2.1.12): CR091_RS23290 (WP_013059435.1, 343 aa), CR091_RS24770 (WP_014457839.1, 335 aa)
  D-glyceraldehyde 3-phosphate + phosphate + NAD(+) = (2R)-3-phospho-glyceroyl phosphate + NADH + H(+)
- Pgk, 3-phosphoglycerate kinase (COG0126; EC 2.7.2.3): CR091_RS24765 (WP_028412053.1, 394 aa)
  (2R)-3-phosphoglycerate + ATP = (2R)-3-phospho-glyceroyl phosphate + ADP
- GpmA, Phosphoglycerate mutase, BPG-dependent (COG0588; EC 5.4.2.11): CR091_RS02855 (WP_047751687.1, 241 aa)
  (2R)-2-phosphoglycerate = (2R)-3-phosphoglycerate
- GpmI, Phosphoglycerate mutase, BPG-independent (COG0696; EC 5.4.2.12): CR091_RS24755 (WP_028412054.1, 510 aa)
  (2R)-2-phosphoglycerate = (2R)-3-phosphoglycerate
- Eno, Enolase (COG0148; EC 4.2.1.11): CR091_RS24750 (WP_028412055.1, 431 aa)
  (2R)-2-phosphoglycerate = phosphoenolpyruvate + H2O
- PykF, Pyruvate kinase (COG0469; EC 2.7.1.40): CR091_RS07630 (WP_028413964.1, 350 aa), CR091_RS23360 (WP_045291184.1, 586 aa)
  pyruvate + ATP = phosphoenolpyruvate + ADP + H(+)
Not found in this genome: Glk (COG0837), Hxk (COG5026), Pfk2 (COG4809), Fba1 (COG3588), FbaB (COG1830), ApgM (COG3635)
